Organism: Solanum lycopersicum
Source: MapMan bin assignment (PLAZA 5.0)

Subgroup 1 (2):
LOC101264840, LOC101245821

Subgroup 2 (1):
LOC101245720

Cytosolic (1):
LOC101251763

MapMan bin: Lipid metabolism > glycerolipid biosynthesis > triacylglycerol > acyl-CoA:diacylglycerol acyltransferase activities
Identifier: 5.2.3.1
Parent bin: Lipid metabolism > glycerolipid biosynthesis > triacylglycerol
Child terms with annotated genes: Lipid metabolism > glycerolipid biosynthesis > triacylglycerol > acyl-CoA:diacylglycerol acyltransferase activities > acyl-CoA:diacylglycerol acyltransferase (DGAT1) (2); Lipid metabolism > glycerolipid biosynthesis > triacylglycerol > acyl-CoA:diacylglycerol acyltransferase activities > acyl-CoA:diacylglycerol acyltransferase (DGAT2) (1); Lipid metabolism > glycerolipid biosynthesis > triacylglycerol > acyl-CoA:diacylglycerol acyltransferase activities > cytosolic acyl-CoA:diacylglycerol acyltransferase (DGAT3) (1)
